Organism: Saccharomyces cerevisiae x Saccharomyces kudriavzevii VIN7. Proteins placed by automatic annotation (unreviewed entries).

Member: galactokinase (EC 2.7.1.6). Genes: VIN7_0188 (H0GC95), VIN7_5541 (H0GR52)
  alpha-D-galactose + ATP = alpha-D-galactose 1-phosphate + ADP + H(+) [RHEA:13553]
Member: UDP-glucose--hexose-1-phosphate uridylyltransferase (EC 2.7.7.12). Genes: VIN7_0186 (H0GC94), VIN7_5539 (H0GR50)
  alpha-D-galactose 1-phosphate + UDP-alpha-D-glucose = alpha-D-glucose 1-phosphate + UDP-alpha-D-galactose [RHEA:13989]
Member: UDP-glucose 4-epimerase (EC 5.1.3.2). Genes: VIN7_5239 (H0GQE5)
  UDP-alpha-D-glucose = UDP-alpha-D-galactose [RHEA:22168]

Pathway: galactose metabolism (carbohydrate metabolism) in Saccharomyces cerevisiae x Saccharomyces kudriavzevii VIN7.
